# Metabolism of xenobiotics by cytochrome P450 - Sceloporus undulatus (fence lizard)
KEGG pathway sund00980
Organism: Sceloporus undulatus (fence lizard) (Eukaryotes > Animals > Reptiles > Squamata)
Genes are placed on KEGG's reference pathway by orthology. The organism may not use every step.
Class: Metabolism > Xenobiotics biodegradation and metabolism

Reactions
Naphthalene => (1S,2R)-Naphthalene 1,2-oxide + (1R,2S)-Naphthalene 1,2-oxide. Naphthalene + NADPH + Oxygen + H+ <=> (1R,2S)-Naphthalene 1,2-oxide + NADP+ + H2O (R07000, EC 1.14.14.1). Catalysed by cytochrome P450 family 2 subfamily F: 121915361.
(1R,2S)-Naphthalene 1,2-oxide => (1R)-Hydroxy-(2R)-glutathionyl-1,2-dihydronaphthalene. (1R,2S)-Naphthalene 1,2-oxide + Glutathione <=> (1R)-Hydroxy-(2R)-glutathionyl-1,2-dihydronaphthalene (R07002, EC 2.5.1.18). Catalysed by glutathione S-transferase: 121917040, MGST3 (121928084), 121928248, 121928287, 121928288, 121919407, 121919665, 121919898, 121919899, 121930541, 121930542, 121925373, 121925379, GSTO1 (121925495), 121921182, 121931233, MGST1 (121931379); glutathione S-transferase kappa 1: GSTK1 (121921706); glutathione S-transferase P: GSTP1 (121919457).
(1R,2S)-Naphthalene 1,2-oxide => 1,2-Dihydronaphthalene-1,2-diol. (1R,2S)-Naphthalene 1,2-oxide + H2O <=> 1,2-Dihydronaphthalene-1,2-diol (R07013, EC 3.3.2.9). Catalysed by microsomal epoxide hydrolase: 121934079, EPHX1 (121915364).
1,2-Dihydronaphthalene-1,2-diol => Naphthalene-1,2-diol. 1,2-Dihydronaphthalene-1,2-diol + NADP+ <=> Naphthalene-1,2-diol + NADPH + H+ (R07015, EC 1.3.1.20). Catalysed by dihydrodiol dehydrogenase / D-xylose 1-dehydrogenase (NADP): 121933340, 121933341, 121933342, 121933344.
(1S,2R)-Naphthalene 1,2-oxide => (1R)-Glutathionyl-(2R)-hydroxy-1,2-dihydronaphthalene. (1S,2R)-Naphthalene 1,2-oxide + Glutathione <=> (1R)-Glutathionyl-(2R)-hydroxy-1,2-dihydronaphthalene (R07003, EC 2.5.1.18). Catalysed by glutathione S-transferase: 121917040, MGST3, 121928248, 121928287, 121928288, 121919407, 121919665, 121919898, 121919899, 121930541, 121930542, 121925373, 121925379, GSTO1, 121921182, 121931233, MGST1; glutathione S-transferase kappa 1: GSTK1; glutathione S-transferase P: GSTP1.
(1S,2R)-Naphthalene 1,2-oxide => (1S)-Hydroxy-(2S)-glutathionyl-1,2-dihydronaphthalene. (1S,2R)-Naphthalene 1,2-oxide + Glutathione <=> (1S)-Hydroxy-(2S)-glutathionyl-1,2-dihydronaphthalene (R07004, EC 2.5.1.18). Catalysed by glutathione S-transferase: 121917040, MGST3, 121928248, 121928287, 121928288, 121919407, 121919665, 121919898, 121919899, 121930541, 121930542, 121925373, 121925379, GSTO1, 121921182, 121931233, MGST1; glutathione S-transferase kappa 1: GSTK1; glutathione S-transferase P: GSTP1.
(1S,2R)-Naphthalene 1,2-oxide => 1,2-Dihydronaphthalene-1,2-diol. (1S,2R)-Naphthalene 1,2-oxide + H2O <=> 1,2-Dihydronaphthalene-1,2-diol (R07014, EC 3.3.2.9). Catalysed by microsomal epoxide hydrolase: 121934079, EPHX1.
Naphthalene => (1S,2R)-Naphthalene 1,2-oxide + (1R,2S)-Naphthalene 1,2-oxide. Naphthalene + NADPH + Oxygen + H+ <=> (1S,2R)-Naphthalene 1,2-oxide + NADP+ + H2O (R07001, EC 1.14.14.1). Catalysed by cytochrome P450 family 2 subfamily F: 121915361.
1-Nitronaphthalene-7,8-oxide => 1-Nitro-7-hydroxy-8-glutathionyl-7,8-dihydronaphthalene. 1-Nitronaphthalene-7,8-oxide + Glutathione <=> 1-Nitro-7-hydroxy-8-glutathionyl-7,8-dihydronaphthalene (R07023, EC 2.5.1.18). Catalysed by glutathione S-transferase: 121917040, MGST3, 121928248, 121928287, 121928288, 121919407, 121919665, 121919898, 121919899, 121930541, 121930542, 121925373, 121925379, GSTO1, 121921182, 121931233, MGST1; glutathione S-transferase kappa 1: GSTK1; glutathione S-transferase P: GSTP1.
1-Nitronaphthalene-7,8-oxide => 1-Nitro-7-glutathionyl-8-hydroxy-7,8-dihydronaphthalene. 1-Nitronaphthalene-7,8-oxide + Glutathione <=> 1-Nitro-7-glutathionyl-8-hydroxy-7,8-dihydronaphthalene (R07024, EC 2.5.1.18). Catalysed by glutathione S-transferase: 121917040, MGST3, 121928248, 121928287, 121928288, 121919407, 121919665, 121919898, 121919899, 121930541, 121930542, 121925373, 121925379, GSTO1, 121921182, 121931233, MGST1; glutathione S-transferase kappa 1: GSTK1; glutathione S-transferase P: GSTP1.
1-Nitronaphthalene-5,6-oxide => 1-Nitro-5-hydroxy-6-glutathionyl-5,6-dihydronaphthalene. 1-Nitronaphthalene-5,6-oxide + Glutathione <=> 1-Nitro-5-hydroxy-6-glutathionyl-5,6-dihydronaphthalene (R07025, EC 2.5.1.18). Catalysed by glutathione S-transferase: 121917040, MGST3, 121928248, 121928287, 121928288, 121919407, 121919665, 121919898, 121919899, 121930541, 121930542, 121925373, 121925379, GSTO1, 121921182, 121931233, MGST1; glutathione S-transferase kappa 1: GSTK1; glutathione S-transferase P: GSTP1.
1-Nitronaphthalene-5,6-oxide => 1-Nitro-5-glutathionyl-6-hydroxy-5,6-dihydronaphthalene. 1-Nitronaphthalene-5,6-oxide + Glutathione <=> 1-Nitro-5-glutathionyl-6-hydroxy-5,6-dihydronaphthalene (R07026, EC 2.5.1.18). Catalysed by glutathione S-transferase: 121917040, MGST3, 121928248, 121928287, 121928288, 121919407, 121919665, 121919898, 121919899, 121930541, 121930542, 121925373, 121925379, GSTO1, 121921182, 121931233, MGST1; glutathione S-transferase kappa 1: GSTK1; glutathione S-transferase P: GSTP1.
1-Nitronaphthalene-5,6-oxide => 1-Nitro-5,6-dihydroxy-dihydronaphthalene. 1-Nitronaphthalene-5,6-oxide + H2O <=> 1-Nitro-5,6-dihydroxy-dihydronaphthalene (R07027, EC 3.3.2.9). Catalysed by microsomal epoxide hydrolase: 121934079, EPHX1.
Bromobenzene-3,4-oxide => 3,4-Dihydro-3-hydroxy-4-S-glutathionyl bromobenzene. Bromobenzene-3,4-oxide + Glutathione <=> 3,4-Dihydro-3-hydroxy-4-S-glutathionyl bromobenzene (R07069, EC 2.5.1.18). Catalysed by glutathione S-transferase: 121917040, MGST3, 121928248, 121928287, 121928288, 121919407, 121919665, 121919898, 121919899, 121930541, 121930542, 121925373, 121925379, GSTO1, 121921182, 121931233, MGST1; glutathione S-transferase kappa 1: GSTK1; glutathione S-transferase P: GSTP1.
Bromobenzene-3,4-oxide => Bromobenzene-3,4-dihydrodiol. Bromobenzene-3,4-oxide + H2O <=> Bromobenzene-3,4-dihydrodiol (R07071, EC 3.3.2.9). Catalysed by microsomal epoxide hydrolase: 121934079, EPHX1.
Bromobenzene-2,3-oxide => 2,3-Dihydro-2-S-glutathionyl-3-hydroxy bromobenzene. Bromobenzene-2,3-oxide + Glutathione <=> 2,3-Dihydro-2-S-glutathionyl-3-hydroxy bromobenzene (R07070, EC 2.5.1.18). Catalysed by glutathione S-transferase: 121917040, MGST3, 121928248, 121928287, 121928288, 121919407, 121919665, 121919898, 121919899, 121930541, 121930542, 121925373, 121925379, GSTO1, 121921182, 121931233, MGST1; glutathione S-transferase kappa 1: GSTK1; glutathione S-transferase P: GSTP1.
Bromobenzene-2,3-oxide => Bromobenzene-2,3-dihydrodiol. Bromobenzene-2,3-oxide + H2O <=> Bromobenzene-2,3-dihydrodiol (R07072, EC 3.3.2.9). Catalysed by microsomal epoxide hydrolase: 121934079, EPHX1.
Benzo[a]pyrene => Benzo[a]pyrene-4,5-oxide + Benzo[a]pyrene-9,10-oxide + Benzo[a]pyrene-7,8-oxide. Benzo[a]pyrene + NADPH + Oxygen + H+ <=> Benzo[a]pyrene-9,10-oxide + NADP+ + H2O (R07079, EC 1.14.14.1). Catalysed by cytochrome P450 family 1 subfamily B1: 121924964.
Benzo[a]pyrene-7,8-oxide => Benzo[a]pyrene-7,8-dihydrodiol. Benzo[a]pyrene-7,8-oxide + H2O <=> Benzo[a]pyrene-7,8-dihydrodiol (R07082, EC 3.3.2.9). Catalysed by microsomal epoxide hydrolase: 121934079, EPHX1.
Benzo[a]pyrene-7,8-dihydrodiol => 7,8-Dihydro-7-hydroxy-8-S-glutathionyl-benzo[a]pyrene. Benzo[a]pyrene-7,8-dihydrodiol + Glutathione <=> 7,8-Dihydro-7-hydroxy-8-S-glutathionyl-benzo[a]pyrene + H2O (R07084, EC 2.5.1.18). Catalysed by glutathione S-transferase: 121917040, MGST3, 121928248, 121928287, 121928288, 121919407, 121919665, 121919898, 121919899, 121930541, 121930542, 121925373, 121925379, GSTO1, 121921182, 121931233, MGST1; glutathione S-transferase kappa 1: GSTK1; glutathione S-transferase P: GSTP1.
Benzo[a]pyrene-7,8-dihydrodiol => Benzo[a]pyrene-7,8-dihydrodiol-9,10-oxide. Benzo[a]pyrene-7,8-dihydrodiol + NADPH + Oxygen + H+ <=> Benzo[a]pyrene-7,8-dihydrodiol-9,10-oxide + NADP+ + H2O (R07085, EC 1.14.14.1). Catalysed by cytochrome P450 family 1 subfamily B1: 121924964.
9-Hydroxybenzo[a]pyrene => 9-Hydroxybenzo[a]pyrene-4,5-oxide. 9-Hydroxybenzo[a]pyrene + NADPH + Oxygen + H+ <=> 9-Hydroxybenzo[a]pyrene-4,5-oxide + NADP+ + H2O (R07087, EC 1.14.14.1). Catalysed by cytochrome P450 family 1 subfamily B1: 121924964.
Benzo[a]pyrene-4,5-oxide => 4,5-Dihydro-4-hydroxy-5-S-glutathionyl-benzo[a]pyrene. Benzo[a]pyrene-4,5-oxide + Glutathione <=> 4,5-Dihydro-4-hydroxy-5-S-glutathionyl-benzo[a]pyrene (R07083, EC 2.5.1.18). Catalysed by glutathione S-transferase: 121917040, MGST3, 121928248, 121928287, 121928288, 121919407, 121919665, 121919898, 121919899, 121930541, 121930542, 121925373, 121925379, GSTO1, 121921182, 121931233, MGST1; glutathione S-transferase kappa 1: GSTK1; glutathione S-transferase P: GSTP1.
Benzo[a]pyrene => Benzo[a]pyrene-4,5-oxide + Benzo[a]pyrene-9,10-oxide + Benzo[a]pyrene-7,8-oxide. Benzo[a]pyrene + NADPH + Oxygen + H+ <=> Benzo[a]pyrene-7,8-oxide + NADP+ + H2O (R07080, EC 1.14.14.1). Catalysed by cytochrome P450 family 1 subfamily B1: 121924964.
Benzo[a]pyrene => Benzo[a]pyrene-4,5-oxide + Benzo[a]pyrene-9,10-oxide + Benzo[a]pyrene-7,8-oxide. Benzo[a]pyrene + NADPH + Oxygen + H+ <=> Benzo[a]pyrene-4,5-oxide + NADP+ + H2O (R07081, EC 1.14.14.1). Catalysed by cytochrome P450 family 1 subfamily B1: 121924964.
2,2-Dichloroacetaldehyde => S-(2,2-Dichloro-1-hydroxy)ethyl glutathione. 2,2-Dichloroacetaldehyde + Glutathione <=> S-(2,2-Dichloro-1-hydroxy)ethyl glutathione (R07091, EC 2.5.1.18). Catalysed by glutathione S-transferase: 121917040, MGST3, 121928248, 121928287, 121928288, 121919407, 121919665, 121919898, 121919899, 121930541, 121930542, 121925373, 121925379, GSTO1, 121921182, 121931233, MGST1; glutathione S-transferase kappa 1: GSTK1; glutathione S-transferase P: GSTP1.
1,1-Dichloroethylene epoxide => 2-(S-Glutathionyl)acetyl chloride. 1,1-Dichloroethylene epoxide + Glutathione <=> 2-(S-Glutathionyl)acetyl chloride + Hydrochloric acid (R07092, EC 2.5.1.18). Catalysed by glutathione S-transferase: 121917040, MGST3, 121928248, 121928287, 121928288, 121919407, 121919665, 121919898, 121919899, 121930541, 121930542, 121925373, 121925379, GSTO1, 121921182, 121931233, MGST1; glutathione S-transferase kappa 1: GSTK1; glutathione S-transferase P: GSTP1.
2-(S-Glutathionyl)acetyl chloride => 2-(S-Glutathionyl)acetyl glutathione. 2-(S-Glutathionyl)acetyl chloride + Glutathione <=> 2-(S-Glutathionyl)acetyl glutathione + Hydrochloric acid (R07094, EC 2.5.1.18). Catalysed by glutathione S-transferase: 121917040, MGST3, 121928248, 121928287, 121928288, 121919407, 121919665, 121919898, 121919899, 121930541, 121930542, 121925373, 121925379, GSTO1, 121921182, 121931233, MGST1; glutathione S-transferase kappa 1: GSTK1; glutathione S-transferase P: GSTP1.
Chloroacetyl chloride => S-(2-Chloroacetyl)glutathione. Chloroacetyl chloride + Glutathione <=> S-(2-Chloroacetyl)glutathione + Hydrochloric acid (R07093, EC 2.5.1.18). Catalysed by glutathione S-transferase: 121917040, MGST3, 121928248, 121928287, 121928288, 121919407, 121919665, 121919898, 121919899, 121930541, 121930542, 121925373, 121925379, GSTO1, 121921182, 121931233, MGST1; glutathione S-transferase kappa 1: GSTK1; glutathione S-transferase P: GSTP1.
Chloral hydrate => Trichloroacetate. Chloral hydrate + NAD+ <=> Trichloroacetate + NADH + H+ (R07104, EC 1.2.1.5). Catalysed by aldehyde dehydrogenase (NAD(P)+): 121936099, 121926112.
Chloral hydrate => Trichloroethanol. Chloral hydrate + NADH + H+ <=> Trichloroethanol + NAD+ + H2O (R07105, EC 1.1.1.1). Catalysed by S-(hydroxymethyl)glutathione dehydrogenase / alcohol dehydrogenase: 121931723; alcohol dehydrogenase 1/7: 121917915, 121932235, 121932236, 121932237, 121932238, 121932242, 121932243, 121932244, 121932291, 121932292, 121932293.
Trichloroethanol <=> Trichloroethanol glucuronide. Trichloroethanol + UDP-glucuronate <=> Trichloroethanol glucuronide + UDP (R07106, EC 2.4.1.17). Catalysed by glucuronosyltransferase: 121935791, 121921380, 121921383, 121921388.
Trichloroethene => S-(1,2-Dichlorovinyl)glutathione. Trichloroethene + Glutathione <=> S-(1,2-Dichlorovinyl)glutathione + Hydrochloric acid (R07100, EC 2.5.1.18). Catalysed by glutathione S-transferase: 121917040, MGST3, 121928248, 121928287, 121928288, 121919407, 121919665, 121919898, 121919899, 121930541, 121930542, 121925373, 121925379, GSTO1, 121921182, 121931233, MGST1; glutathione S-transferase kappa 1: GSTK1; glutathione S-transferase P: GSTP1.
2-Bromoacetaldehyde => S-(Formylmethyl)glutathione. 2-Bromoacetaldehyde + Glutathione <=> S-(Formylmethyl)glutathione + Hydrobromic acid (R07116, EC 2.5.1.18). Catalysed by glutathione S-transferase: 121917040, MGST3, 121928248, 121928287, 121928288, 121919407, 121919665, 121919898, 121919899, 121930541, 121930542, 121925373, 121925379, GSTO1, 121921182, 121931233, MGST1; glutathione S-transferase kappa 1: GSTK1; glutathione S-transferase P: GSTP1.
1,2-Dibromoethane => Glutathione episulfonium ion. 1,2-Dibromoethane + Glutathione + H+ <=> Glutathione episulfonium ion + 2 Hydrobromic acid (R07113, EC 2.5.1.18). Catalysed by glutathione S-transferase: 121917040, MGST3, 121928248, 121928287, 121928288, 121919407, 121919665, 121919898, 121919899, 121930541, 121930542, 121925373, 121925379, GSTO1, 121921182, 121931233, MGST1; glutathione S-transferase kappa 1: GSTK1; glutathione S-transferase P: GSTP1.
Aflatoxin B1-exo-8,9-epoxide => Aflatoxin B1exo-8,9-epoxide-GSH. Aflatoxin B1-exo-8,9-epoxide + Glutathione <=> Aflatoxin B1exo-8,9-epoxide-GSH (R09409, EC 2.5.1.18). Catalysed by glutathione S-transferase: 121917040, MGST3, 121928248, 121928287, 121928288, 121919407, 121919665, 121919898, 121919899, 121930541, 121930542, 121925373, 121925379, GSTO1, 121921182, 121931233, MGST1; glutathione S-transferase kappa 1: GSTK1; glutathione S-transferase P: GSTP1.
Aflatoxin B1-exo-8,9-epoxide => Aflatoxin B1 diol. Aflatoxin B1-exo-8,9-epoxide + H2O <=> Aflatoxin B1 diol (R09410, EC 3.3.2.9). Catalysed by microsomal epoxide hydrolase: 121934079, EPHX1.
Aflatoxin B1 dialdehyde <=> 1,2,3,4-Tetrahydro-alpha,7-dihydroxy-beta-(hydroxymethyl)-9-methoxy-3,4-dioxocyclopenta[c][1]benzopyran-6-propanal (R09412). Catalysed by aflatoxin B1 aldehyde reductase: 121936136, 121936137.
1,2,3,4-Tetrahydro-alpha,7-dihydroxy-beta-(hydroxymethyl)-9-methoxy-3,4-dioxocyclopenta[c][1]benzopyran-6-propanal <=> 6-[2,3-Dihydroxy-1-(hydroxymethyl)propyl]-1,2-dihydro-7-hydroxy-9-methoxy-cyclopenta[c][1]benzopyran-3,4-dione (R09414). Catalysed by aflatoxin B1 aldehyde reductase: 121936136, 121936137.
Aflatoxin B1 dialdehyde <=> alpha-(1,2-Dihydroxyethyl)-1,2,3,4-tetrahydro-7-hydroxy-9-methoxy-3,4-dioxocyclopenta[c][1]benzopyran-6-acetaldehyde (R09413). Catalysed by aflatoxin B1 aldehyde reductase: 121936136, 121936137.
alpha-(1,2-Dihydroxyethyl)-1,2,3,4-tetrahydro-7-hydroxy-9-methoxy-3,4-dioxocyclopenta[c][1]benzopyran-6-acetaldehyde <=> 6-[2,3-Dihydroxy-1-(hydroxymethyl)propyl]-1,2-dihydro-7-hydroxy-9-methoxy-cyclopenta[c][1]benzopyran-3,4-dione (R09415). Catalysed by aflatoxin B1 aldehyde reductase: 121936136, 121936137.
7,12-Dimethylbenz[a]anthracene => 1a,11b-Dihydro-4,9-dimethylbenz[a]anthra[3,4-b]oxirene. 7,12-Dimethylbenz[a]anthracene + Oxygen + NADPH + H+ <=> 1a,11b-Dihydro-4,9-dimethylbenz[a]anthra[3,4-b]oxirene + H2O + NADP+ (R09416, EC 1.14.14.1). Catalysed by cytochrome P450 family 1 subfamily B1: 121924964.
1a,11b-Dihydro-4,9-dimethylbenz[a]anthra[3,4-b]oxirene => trans-3,4-Dihydro-3,4-dihydroxy-7,12-dimethylbenz[a]anthracene. 1a,11b-Dihydro-4,9-dimethylbenz[a]anthra[3,4-b]oxirene + H2O <=> trans-3,4-Dihydro-3,4-dihydroxy-7,12-dimethylbenz[a]anthracene (R09417, EC 3.3.2.9). Catalysed by microsomal epoxide hydrolase: 121934079, EPHX1.
trans-3,4-Dihydro-3,4-dihydroxy-7,12-dimethylbenz[a]anthracene => (1aalpha,2beta,3alpha,11calpha)-1a,2,3,11c-Tetrahydro-6,11-dimethylbenzo[6,7]phenanthro[3,4-b]oxirene-2,3-diol. trans-3,4-Dihydro-3,4-dihydroxy-7,12-dimethylbenz[a]anthracene + Oxygen + NADPH + H+ <=> (1aalpha,2beta,3alpha,11calpha)-1a,2,3,11c-Tetrahydro-6,11-dimethylbenzo[6,7]phenanthro[3,4-b]oxirene-2,3-diol + H2O + NADP+ (R09418, EC 1.14.14.1). Catalysed by cytochrome P450 family 1 subfamily B1: 121924964.
4-(N-Nitrosomethylamino)-1-(3-pyridyl)-1-butanone => 4-(Methylnitrosamino)-1-(3-pyridyl)-1-butanol. 4-(N-Nitrosomethylamino)-1-(3-pyridyl)-1-butanone + NADPH + H+ <=> 4-(Methylnitrosamino)-1-(3-pyridyl)-1-butanol + NADP+ (R09420, EC 1.1.1.146, 1.1.1.184). Catalysed by carbonyl reductase 1: 121925004, 121925005; corticosteroid 11-beta-dehydrogenase isozyme 1: 121916428, HSD11B1 (121929832), HSD11B1L (121936828).
Links 4-(Methylnitrosamino)-1-(3-pyridyl)-1-butanol and 4-(Methylnitrosamino)-1-(3-pyridyl)-1-butanol glucuronide. 4-(Methylnitrosamino)-1-(3-pyridyl)-1-butanol + UDP-glucuronate <=> 4-(Methylnitrosamino)-1-(3-pyridyl)-1-butanol glucuronide + UDP (R09426, EC 2.4.1.17). Catalysed by glucuronosyltransferase: 121935791, 121921380, 121921383, 121921388.
Links 4-(Methylnitrosamino)-1-(3-pyridyl)-1-butanol and NNAL-N-glucuronide. 4-(Methylnitrosamino)-1-(3-pyridyl)-1-butanol + UDP-glucuronate <=> NNAL-N-glucuronide + UDP (R09427, EC 2.4.1.17). Catalysed by glucuronosyltransferase: 121935791, 121921380, 121921383, 121921388.
7,12-Dimethylbenz[a]anthracene => 7,12-Dimethylbenz[a]anthracene 5,6-oxide. 7,12-Dimethylbenz[a]anthracene + Oxygen + NADPH + H+ <=> 7,12-Dimethylbenz[a]anthracene 5,6-oxide + H2O + NADP+ (R09442, EC 1.14.14.1). Catalysed by cytochrome P450 family 1 subfamily B1: 121924964.
7,12-Dimethylbenz[a]anthracene 5,6-oxide => trans-5,6-Dihydro-5,6-dihydroxy-7,12-dimethylbenz[a]anthracene. 7,12-Dimethylbenz[a]anthracene 5,6-oxide + H2O <=> trans-5,6-Dihydro-5,6-dihydroxy-7,12-dimethylbenz[a]anthracene (R09443, EC 3.3.2.9). Catalysed by microsomal epoxide hydrolase: 121934079, EPHX1.

Compounds on the reference map, across all species
Nicotine; Naphthalene; 1,4-Naphthoquinone; Naphthalene-1,2-diol; 1,2-Dihydronaphthalene-1,2-diol; Chloroacetic acid; Trichloroethene; Aflatoxin B1; Chloral hydrate; Trichloroethanol; Benzo[a]pyrene; Bromobenzene; 1,2-Dibromoethane; TCE epoxide; Dichloroacetate; Trichloroacetate; Aflatoxin B1exo-8,9-epoxide-GSH; 2-Naphthol; 1-Naphthol; 1,1-Dichloroethylene; 1-Nitronaphthalene; 4-Bromophenol; 9-Hydroxybenzo[a]pyrene; 1,2-Naphthoquinone; 1,2-Dihydroxy-3,4-epoxy-1,2,3,4-tetrahydronaphthalene; 1,4-Dihydroxynaphthalene; (1R,2S)-Naphthalene 1,2-oxide; (1S,2R)-Naphthalene 1,2-oxide; 1-Nitrosonaphthalene; N-Hydroxy-1-aminonaphthalene; 1-Naphthylamine; (1R)-Hydroxy-(2R)-glutathionyl-1,2-dihydronaphthalene; (1S)-Hydroxy-(2S)-glutathionyl-1,2-dihydronaphthalene; (1R)-Glutathionyl-(2R)-hydroxy-1,2-dihydronaphthalene; (1R)-Hydroxy-(2R)-N-acetyl-L-cysteinyl-1,2-dihydronaphthalene; (1R)-N-Acetyl-L-cysteinyl-(2R)-hydroxy-1,2-dihydronaphthalene; (1S)-Hydroxy-(2S)-N-acetyl-L-cysteinyl-1,2-dihydronaphthalene; (1R,2R)-3-[(1,2-Dihydro-2-hydroxy-1-naphthalenyl)thio]-2-oxopropanoic acid; 1-Nitronaphthalene-5,6-oxide; 1-Nitro-5,6-dihydroxy-dihydronaphthalene; 1-Nitronaphthalene-7,8-oxide; 1-Nitro-7-hydroxy-8-glutathionyl-7,8-dihydronaphthalene; 1-Nitro-7-glutathionyl-8-hydroxy-7,8-dihydronaphthalene; 1-Nitro-5-hydroxy-6-glutathionyl-5,6-dihydronaphthalene; 1-Nitro-5-glutathionyl-6-hydroxy-5,6-dihydronaphthalene; Bromobenzene-3,4-oxide; Bromobenzene-2,3-oxide; 2-Bromophenol; Bromobenzene-2,3-dihydrodiol; 4-Bromocatechol; Bromobenzene-3,4-dihydrodiol; 4-Bromophenol-2,3-epoxide; 4-Bromo-3,5-cyclohexadiene-1,2-dione; 3,4-Dihydro-3-hydroxy-4-S-glutathionyl bromobenzene; 2,3-Dihydro-2-S-glutathionyl-3-hydroxy bromobenzene; Benzo[a]pyrene-9,10-oxide; Benzo[a]pyrene-7,8-oxide; Benzo[a]pyrene-4,5-oxide; Benzo[a]pyrene-7,8-dihydrodiol; Benzo[a]pyrene-7,8-dihydrodiol-9,10-oxide; 9-Hydroxybenzo[a]pyrene-4,5-oxide; 4,5-Dihydro-4-hydroxy-5-S-glutathionyl-benzo[a]pyrene; 7,8-Dihydro-7-hydroxy-8-S-glutathionyl-benzo[a]pyrene; 1,1-Dichloroethylene epoxide; 2,2-Dichloroacetaldehyde; Chloroacetyl chloride; 2,2-Dichloro-1,1-ethanediol; S-(2,2-Dichloro-1-hydroxy)ethyl glutathione; 2-S-Glutathionyl acetate; 2-(S-Glutathionyl)acetyl glutathione; S-(2-Chloroacetyl)glutathione; 2-(S-Glutathionyl)acetyl chloride; Chloral; Dichloroacetyl chloride; S-(1,2-Dichlorovinyl)glutathione; Trichloroethanol glucuronide; 2-Bromoacetaldehyde; S-(Formylmethyl)glutathione; Thiodiacetic acid; Thiodiacetic acid sulfoxide; Glutathione episulfonium ion; S-(2-Hydroxyethyl)glutathione; S-(2-Hydroxyethyl)-N-acetyl-L-cysteine; S-[2-(N7-Guanyl)ethyl]-N-acetyl-L-cysteine; 4-(N-Nitrosomethylamino)-1-(3-pyridyl)-1-butanone; Aflatoxin M1; 7,12-Dimethylbenz[a]anthracene; 1a,11b-Dihydro-4,9-dimethylbenz[a]anthra[3,4-b]oxirene; trans-3,4-Dihydro-3,4-dihydroxy-7,12-dimethylbenz[a]anthracene; (1aalpha,2beta,3alpha,11calpha)-1a,2,3,11c-Tetrahydro-6,11-dimethylbenzo[6,7]phenanthro[3,4-b]oxirene-2,3-diol; 7-Hydroxymethyl-12-methylbenz[a]anthracene; 7-Hydroxymethyl-12-methylbenz[a]anthracene sulfate; 4-[(Hydroxymethyl)nitrosoamino]-1-(3-pyridinyl)-1-butanone; 4-(Nitrosoamino)-1-(3-pyridinyl)-1-butanone; 4-Hydroxy-1-(3-pyridinyl)-1-butanone; 4-Hydroxy-4-(methylnitrosoamino)-1-(3-pyridinyl)-1-butanone; 4-Oxo-1-(3-pyridyl)-1-butanone; N-Nitrosomethanamine; 3-Succinoylpyridine; 4-(Methylnitrosamino)-1-(3-pyridyl)-1-butanol; 1-(Methylnitrosoamino)-4-(3-pyridinyl)-1,4-butanediol; 5-(3-Pyridyl)-2-hydroxytetrahydrofuran; gamma-Hydroxy-3-pyridinebutanoate; alpha-[3-[(Hydroxymethyl)nitrosoamino]propyl]-3-pyridinemethanol; alpha-[3-(Nitrosoamino)propyl]-3-pyridinemethanol; 1-(3-Pyridinyl)-1,4-butanediol; Aflatoxin Q1; Aflatoxin B1-exo-8,9-epoxide; Aflatoxin B1 diol; Aflatoxin B1 dialdehyde; 6-[2,3-Dihydroxy-1-(hydroxymethyl)propyl]-1,2-dihydro-7-hydroxy-9-methoxy-cyclopenta[c][1]benzopyran-3,4-dione; 1,2,3,4-Tetrahydro-alpha,7-dihydroxy-beta-(hydroxymethyl)-9-methoxy-3,4-dioxocyclopenta[c][1]benzopyran-6-propanal; alpha-(1,2-Dihydroxyethyl)-1,2,3,4-tetrahydro-7-hydroxy-9-methoxy-3,4-dioxocyclopenta[c][1]benzopyran-6-acetaldehyde; Aflatoxin-M1-8,9-epoxide; Aflatoxin B1-endo-8,9-epoxide; 4-(Methylnitrosamino)-1-(1-oxido-3-pyridinyl)-1-butanone; 4-(Methylnitrosamino)-1-(3-pyridyl-N-oxide)-1-butanol; 7,12-Dimethylbenz[a]anthracene 5,6-oxide; 4-(Methylnitrosamino)-1-(3-pyridyl)-1-butanol glucuronide; NNAL-N-glucuronide; trans-5,6-Dihydro-5,6-dihydroxy-7,12-dimethylbenz[a]anthracene
